Organism: Glycine max
Source: MapMan bin assignment (PLAZA 5.0)

Genes assigned to this bin (8):
GAI1 GAI2 LOC100785293 LOC100797336 LOC100799695 LOC100803245 LOC100805968 LOC100814551

MapMan bin: External stimuli response > salinity > gibberellin-abscisic acid signalling pathways crosstalk > transcription factor (DELLA)
Identifier: 26.6.2.1
Parent bin: External stimuli response > salinity > gibberellin-abscisic acid signalling pathways crosstalk
